Carbohydrate metabolism > sucrose metabolism > degradation > hexokinase
Brachypodium distachyon, MapMan bin assignment (PLAZA 5.0)

Identifier: 3.1.4.3
Parent bin: Carbohydrate metabolism > sucrose metabolism > degradation

Genes assigned to this bin (9):
LOC100823060, LOC100824391, LOC100826327, LOC100830315, LOC100832143, LOC100835291, LOC100837243, LOC100838090, LOC100844559
